Organism: Jannaschia helgolandensis. Proteins placed by automatic annotation (unreviewed entries).

Sub-pathway: GMP from XMP (L-Gln route)
Step 1 of 1: GMP synthase (glutamine-hydrolyzing) (EC 6.3.5.2). Genes: guaA (SAMN04488526_1737, A0A1H7LIA1)
  XMP + L-glutamine + ATP + H2O = GMP + L-glutamate + AMP + diphosphate + 2 H(+) [RHEA:11680]

Pathway: GMP biosynthesis (purine metabolism) in Jannaschia helgolandensis.
